Organism: Oryza glaberrima
Source: PlantRegMap (part 8 of 12)

Genes with the motif in their promoter, continued:
ORGLA05G0050500, ORGLA05G0050600, ORGLA05G0050700, ORGLA05G0051000, ORGLA05G0051200, ORGLA05G0051300, ORGLA05G0051500, ORGLA05G0051800, ORGLA05G0051900, ORGLA05G0052000, ORGLA05G0052100, ORGLA05G0052200, ORGLA05G0052300, ORGLA05G0052600, ORGLA05G0052900, ORGLA05G0053000, ORGLA05G0053200, ORGLA05G0053400, ORGLA05G0053900, ORGLA05G0054000, ORGLA05G0054200, ORGLA05G0054400, ORGLA05G0054800, ORGLA05G0054900, ORGLA05G0055100,
ORGLA05G0055200, ORGLA05G0055400, ORGLA05G0055500, ORGLA05G0055900, ORGLA05G0056100, ORGLA05G0056300, ORGLA05G0056400, ORGLA05G0056500, ORGLA05G0056600, ORGLA05G0057100, ORGLA05G0057200, ORGLA05G0057600, ORGLA05G0057800, ORGLA05G0057900, ORGLA05G0058000, ORGLA05G0058100, ORGLA05G0058200, ORGLA05G0058400, ORGLA05G0058700, ORGLA05G0058800, ORGLA05G0058900, ORGLA05G0059000, ORGLA05G0059200, ORGLA05G0059400, ORGLA05G0059500,
ORGLA05G0059900, ORGLA05G0060100, ORGLA05G0060300, ORGLA05G0060400, ORGLA05G0060500, ORGLA05G0060600, ORGLA05G0060700, ORGLA05G0060800, ORGLA05G0060900, ORGLA05G0061000, ORGLA05G0061100, ORGLA05G0061500, ORGLA05G0061600, ORGLA05G0062700, ORGLA05G0063000, ORGLA05G0063200, ORGLA05G0063300, ORGLA05G0063500, ORGLA05G0063700, ORGLA05G0063800, ORGLA05G0064000, ORGLA05G0064300, ORGLA05G0064500, ORGLA05G0064600, ORGLA05G0064900,
ORGLA05G0065200, ORGLA05G0065300, ORGLA05G0065600, ORGLA05G0066400, ORGLA05G0067400, ORGLA05G0067600, ORGLA05G0067800, ORGLA05G0068000, ORGLA05G0068500, ORGLA05G0068600, ORGLA05G0068700, ORGLA05G0068800, ORGLA05G0069100, ORGLA05G0069700, ORGLA05G0069800, ORGLA05G0069900, ORGLA05G0070800, ORGLA05G0071000, ORGLA05G0071100, ORGLA05G0071600, ORGLA05G0071800, ORGLA05G0071900, ORGLA05G0072000, ORGLA05G0072200, ORGLA05G0072600,
ORGLA05G0073200, ORGLA05G0073500, ORGLA05G0073700, ORGLA05G0073900, ORGLA05G0074200, ORGLA05G0074400, ORGLA05G0074500, ORGLA05G0074600, ORGLA05G0075100, ORGLA05G0075300, ORGLA05G0075500, ORGLA05G0075800, ORGLA05G0076100, ORGLA05G0076400, ORGLA05G0076900, ORGLA05G0077500, ORGLA05G0077600, ORGLA05G0077700, ORGLA05G0077800, ORGLA05G0078200, ORGLA05G0078300, ORGLA05G0078400, ORGLA05G0079000, ORGLA05G0079200, ORGLA05G0079300,
ORGLA05G0079600, ORGLA05G0079700, ORGLA05G0080900, ORGLA05G0081100, ORGLA05G0081400, ORGLA05G0081600, ORGLA05G0081700, ORGLA05G0081800, ORGLA05G0081900, ORGLA05G0082100, ORGLA05G0082500, ORGLA05G0083100, ORGLA05G0083200, ORGLA05G0083300, ORGLA05G0083400, ORGLA05G0083500, ORGLA05G0083700, ORGLA05G0083900, ORGLA05G0084000, ORGLA05G0084100, ORGLA05G0084500, ORGLA05G0084800, ORGLA05G0085400, ORGLA05G0085600, ORGLA05G0085700,
ORGLA05G0086400, ORGLA05G0086600, ORGLA05G0086800, ORGLA05G0087100, ORGLA05G0087700, ORGLA05G0088400, ORGLA05G0088800, ORGLA05G0088900, ORGLA05G0089100, ORGLA05G0089700, ORGLA05G0090100, ORGLA05G0090200, ORGLA05G0090500, ORGLA05G0090600, ORGLA05G0090700, ORGLA05G0090800, ORGLA05G0091000, ORGLA05G0091100, ORGLA05G0091400, ORGLA05G0091800, ORGLA05G0092100, ORGLA05G0092400, ORGLA05G0092800, ORGLA05G0092900, ORGLA05G0093100,
ORGLA05G0093300, ORGLA05G0093400, ORGLA05G0093500, ORGLA05G0093600, ORGLA05G0093900, ORGLA05G0094200, ORGLA05G0094400, ORGLA05G0094700, ORGLA05G0094800, ORGLA05G0095700, ORGLA05G0095800, ORGLA05G0095900, ORGLA05G0096400, ORGLA05G0096900, ORGLA05G0097200, ORGLA05G0097700, ORGLA05G0097800, ORGLA05G0098100, ORGLA05G0098600, ORGLA05G0098700, ORGLA05G0098800, ORGLA05G0099000, ORGLA05G0099100, ORGLA05G0099200, ORGLA05G0099300,
ORGLA05G0099700, ORGLA05G0099800, ORGLA05G0100000, ORGLA05G0100400, ORGLA05G0100900, ORGLA05G0101200, ORGLA05G0101300, ORGLA05G0101500, ORGLA05G0101600, ORGLA05G0102100, ORGLA05G0105100, ORGLA05G0105200, ORGLA05G0105300, ORGLA05G0105500, ORGLA05G0105700, ORGLA05G0106300, ORGLA05G0106500, ORGLA05G0106700, ORGLA05G0106800, ORGLA05G0107000, ORGLA05G0107100, ORGLA05G0107300, ORGLA05G0107500, ORGLA05G0107900, ORGLA05G0108000,
ORGLA05G0108100, ORGLA05G0108200, ORGLA05G0108400, ORGLA05G0108500, ORGLA05G0108600, ORGLA05G0108800, ORGLA05G0109100, ORGLA05G0109200, ORGLA05G0109400, ORGLA05G0109500, ORGLA05G0109600, ORGLA05G0109800, ORGLA05G0110400, ORGLA05G0110600, ORGLA05G0110700, ORGLA05G0110900, ORGLA05G0111100, ORGLA05G0111400, ORGLA05G0112000, ORGLA05G0112100, ORGLA05G0112300, ORGLA05G0112600, ORGLA05G0112700, ORGLA05G0112800, ORGLA05G0112900,
ORGLA05G0113300, ORGLA05G0113600, ORGLA05G0113700, ORGLA05G0113800, ORGLA05G0113900, ORGLA05G0114300, ORGLA05G0114700, ORGLA05G0114900, ORGLA05G0115200, ORGLA05G0115300, ORGLA05G0115400, ORGLA05G0115600, ORGLA05G0115700, ORGLA05G0115900, ORGLA05G0116000, ORGLA05G0116200, ORGLA05G0116400, ORGLA05G0116700, ORGLA05G0116800, ORGLA05G0117000, ORGLA05G0117800, ORGLA05G0118100, ORGLA05G0118200, ORGLA05G0118300, ORGLA05G0118600,
ORGLA05G0118700, ORGLA05G0119000, ORGLA05G0119300, ORGLA05G0120100, ORGLA05G0120600, ORGLA05G0120700, ORGLA05G0120800, ORGLA05G0120900, ORGLA05G0121000, ORGLA05G0121100, ORGLA05G0121200, ORGLA05G0121300, ORGLA05G0121600, ORGLA05G0121700, ORGLA05G0122800, ORGLA05G0122900, ORGLA05G0123300, ORGLA05G0123400, ORGLA05G0123500, ORGLA05G0123700, ORGLA05G0124000, ORGLA05G0124200, ORGLA05G0124400, ORGLA05G0124500, ORGLA05G0124900,
ORGLA05G0125200, ORGLA05G0125400, ORGLA05G0125800, ORGLA05G0125900, ORGLA05G0126000, ORGLA05G0126100, ORGLA05G0126200, ORGLA05G0126300, ORGLA05G0126400, ORGLA05G0126500, ORGLA05G0126700, ORGLA05G0126800, ORGLA05G0126900, ORGLA05G0127200, ORGLA05G0127300, ORGLA05G0127500, ORGLA05G0127600, ORGLA05G0127700, ORGLA05G0127800, ORGLA05G0128200, ORGLA05G0128300, ORGLA05G0128400, ORGLA05G0128700, ORGLA05G0128800, ORGLA05G0129100,
ORGLA05G0129400, ORGLA05G0129500, ORGLA05G0129700, ORGLA05G0129800, ORGLA05G0130000, ORGLA05G0130100, ORGLA05G0130200, ORGLA05G0130900, ORGLA05G0131000, ORGLA05G0131200, ORGLA05G0131300, ORGLA05G0131400, ORGLA05G0131500, ORGLA05G0131800, ORGLA05G0132000, ORGLA05G0132100, ORGLA05G0132300, ORGLA05G0132600, ORGLA05G0132700, ORGLA05G0133200, ORGLA05G0133300, ORGLA05G0133400, ORGLA05G0133500, ORGLA05G0134000, ORGLA05G0134200,
ORGLA05G0134300, ORGLA05G0134400, ORGLA05G0134500, ORGLA05G0135300, ORGLA05G0135800, ORGLA05G0135900, ORGLA05G0136000, ORGLA05G0136200, ORGLA05G0136300, ORGLA05G0136400, ORGLA05G0136500, ORGLA05G0136800, ORGLA05G0137000, ORGLA05G0137200, ORGLA05G0137300, ORGLA05G0137400, ORGLA05G0137900, ORGLA05G0138000, ORGLA05G0138300, ORGLA05G0138800, ORGLA05G0139000, ORGLA05G0139100, ORGLA05G0139200, ORGLA05G0139300, ORGLA05G0139400,
ORGLA05G0139500, ORGLA05G0139600, ORGLA05G0139700, ORGLA05G0139800, ORGLA05G0139900, ORGLA05G0140000, ORGLA05G0140100, ORGLA05G0140200, ORGLA05G0140800, ORGLA05G0141000, ORGLA05G0141100, ORGLA05G0141200, ORGLA05G0141500, ORGLA05G0141600, ORGLA05G0141800, ORGLA05G0142000, ORGLA05G0142300, ORGLA05G0142500, ORGLA05G0142600, ORGLA05G0142900, ORGLA05G0143200, ORGLA05G0143500, ORGLA05G0143700, ORGLA05G0143800, ORGLA05G0143900,
ORGLA05G0144000, ORGLA05G0144300, ORGLA05G0144400, ORGLA05G0144500, ORGLA05G0144600, ORGLA05G0144900, ORGLA05G0145100, ORGLA05G0145200, ORGLA05G0145500, ORGLA05G0145600, ORGLA05G0145700, ORGLA05G0145800, ORGLA05G0146100, ORGLA05G0146200, ORGLA05G0146300, ORGLA05G0146400, ORGLA05G0146600, ORGLA05G0146800, ORGLA05G0147000, ORGLA05G0147100, ORGLA05G0147200, ORGLA05G0147300, ORGLA05G0147600, ORGLA05G0147700, ORGLA05G0147900,
ORGLA05G0148000, ORGLA05G0148100, ORGLA05G0148700, ORGLA05G0148800, ORGLA05G0149100, ORGLA05G0149200, ORGLA05G0149500, ORGLA05G0149900, ORGLA05G0150000, ORGLA05G0150100, ORGLA05G0150200, ORGLA05G0150400, ORGLA05G0150500, ORGLA05G0150600, ORGLA05G0150700, ORGLA05G0150800, ORGLA05G0151000, ORGLA05G0151100, ORGLA05G0151200, ORGLA05G0151600, ORGLA05G0151900, ORGLA05G0152000, ORGLA05G0152200, ORGLA05G0153200, ORGLA05G0153400,
ORGLA05G0153600, ORGLA05G0153700, ORGLA05G0154000, ORGLA05G0154100, ORGLA05G0154400, ORGLA05G0154500, ORGLA05G0154600, ORGLA05G0154800, ORGLA05G0155300, ORGLA05G0155700, ORGLA05G0155800, ORGLA05G0156100, ORGLA05G0156500, ORGLA05G0157600, ORGLA05G0157900, ORGLA05G0158000, ORGLA05G0158100, ORGLA05G0158300, ORGLA05G0158600, ORGLA05G0159100, ORGLA05G0159400, ORGLA05G0160000, ORGLA05G0160100, ORGLA05G0160200, ORGLA05G0160300,
ORGLA05G0161100, ORGLA05G0161300, ORGLA05G0161400, ORGLA05G0161500, ORGLA05G0161700, ORGLA05G0161800, ORGLA05G0161900, ORGLA05G0162500, ORGLA05G0162600, ORGLA05G0162700, ORGLA05G0162800, ORGLA05G0162900, ORGLA05G0163000, ORGLA05G0163100, ORGLA05G0163300, ORGLA05G0163500, ORGLA05G0163700, ORGLA05G0164000, ORGLA05G0164300, ORGLA05G0164400, ORGLA05G0164500, ORGLA05G0164600, ORGLA05G0164700, ORGLA05G0165100, ORGLA05G0165200,
ORGLA05G0165300, ORGLA05G0165800, ORGLA05G0165900, ORGLA05G0166000, ORGLA05G0166300, ORGLA05G0166500, ORGLA05G0166600, ORGLA05G0166700, ORGLA05G0166900, ORGLA05G0167300, ORGLA05G0167500, ORGLA05G0167600, ORGLA05G0167700, ORGLA05G0167800, ORGLA05G0167900, ORGLA05G0168000, ORGLA05G0168200, ORGLA05G0168300, ORGLA05G0168400, ORGLA05G0168500, ORGLA05G0168600, ORGLA05G0168900, ORGLA05G0169000, ORGLA05G0169200, ORGLA05G0169300,
ORGLA05G0169500, ORGLA05G0169600, ORGLA05G0169700, ORGLA05G0169900, ORGLA05G0170000, ORGLA05G0170100, ORGLA05G0170400, ORGLA05G0170600, ORGLA05G0170900, ORGLA05G0171100, ORGLA05G0171200, ORGLA05G0171400, ORGLA05G0171500, ORGLA05G0172000, ORGLA05G0172100, ORGLA05G0172300, ORGLA05G0172600, ORGLA05G0172700, ORGLA05G0172800, ORGLA05G0173400, ORGLA05G0173600, ORGLA05G0173700, ORGLA05G0173800, ORGLA05G0173900, ORGLA05G0174100,
ORGLA05G0174200, ORGLA05G0174300, ORGLA05G0174600, ORGLA05G0174700, ORGLA05G0174800, ORGLA05G0175100, ORGLA05G0175900, ORGLA05G0176300, ORGLA05G0176400, ORGLA05G0176500, ORGLA05G0176600, ORGLA05G0176700, ORGLA05G0176900, ORGLA05G0177000, ORGLA05G0177100, ORGLA05G0177300, ORGLA05G0177700, ORGLA05G0177800, ORGLA05G0178100, ORGLA05G0178200, ORGLA05G0178500, ORGLA05G0178900, ORGLA05G0179000, ORGLA05G0179200, ORGLA05G0179300,
ORGLA05G0179700, ORGLA05G0180000, ORGLA05G0180600, ORGLA05G0180900, ORGLA05G0181100, ORGLA05G0181200, ORGLA05G0181500, ORGLA05G0181900, ORGLA05G0182500, ORGLA05G0182600, ORGLA05G0182700, ORGLA05G0183000, ORGLA05G0183700, ORGLA05G0183800, ORGLA05G0184000, ORGLA05G0184100, ORGLA05G0184600, ORGLA05G0184700, ORGLA05G0184800, ORGLA05G0184900, ORGLA05G0185000, ORGLA05G0185200, ORGLA05G0185400, ORGLA05G0185600, ORGLA05G0185700,
ORGLA05G0185800, ORGLA05G0185900, ORGLA05G0186100, ORGLA05G0186400, ORGLA05G0186500, ORGLA05G0187200, ORGLA05G0187300, ORGLA05G0187400, ORGLA05G0187600, ORGLA05G0187700, ORGLA05G0187800, ORGLA05G0187900, ORGLA05G0189000, ORGLA05G0189100, ORGLA05G0189200, ORGLA05G0189300, ORGLA05G0189500, ORGLA05G0189900, ORGLA05G0190100, ORGLA05G0190200, ORGLA05G0190300, ORGLA05G0190600, ORGLA05G0190900, ORGLA05G0191000, ORGLA05G0191100,
ORGLA05G0191500, ORGLA05G0191700, ORGLA05G0191800, ORGLA05G0192100, ORGLA05G0192600, ORGLA05G0193000, ORGLA05G0193300, ORGLA05G0193400, ORGLA05G0193600, ORGLA05G0193900, ORGLA05G0194300, ORGLA05G0194400, ORGLA05G0194700, ORGLA05G0194800, ORGLA05G0195000, ORGLA05G0195100, ORGLA05G0195900, ORGLA05G0196200, ORGLA05G0196300, ORGLA05G0196700, ORGLA05G0196900, ORGLA05G0197100, ORGLA05G0197200, ORGLA05G0197300, ORGLA05G0197700,
ORGLA05G0198200, ORGLA05G0198300, ORGLA05G0198500, ORGLA05G0198600, ORGLA05G0198900, ORGLA05G0199200, ORGLA05G0199300, ORGLA05G0199400, ORGLA05G0199600, ORGLA05G0199800, ORGLA05G0199900, ORGLA05G0200200, ORGLA05G0200400, ORGLA05G0200600, ORGLA05G0200900, ORGLA05G0201200, ORGLA05G0201300, ORGLA05G0201400, ORGLA05G0201500, ORGLA05G0201600, ORGLA05G0202100, ORGLA05G0202200, ORGLA05G0202300, ORGLA05G0202500, ORGLA05G0202800,
ORGLA05G0202900, ORGLA05G0203100, ORGLA05G0203500, ORGLA05G0203800, ORGLA05G0204100, ORGLA05G0204300, ORGLA05G0204400, ORGLA05G0204500, ORGLA05G0204600, ORGLA05G0204700, ORGLA05G0204900, ORGLA05G0205200, ORGLA05G0205500, ORGLA05G0205700, ORGLA05G0205900, ORGLA05G0206300, ORGLA05G0206500, ORGLA05G0206600, ORGLA05G0206700, ORGLA05G0207000, ORGLA05G0207100, ORGLA05G0207200, ORGLA05G0207300, ORGLA05G0207400, ORGLA05G0207600,
ORGLA05G0208300, ORGLA05G0208400, ORGLA05G0208500, ORGLA05G0208700, ORGLA05G0208900, ORGLA05G0209200, ORGLA05G0209600, ORGLA05G0209800, ORGLA05G0209900, ORGLA05G0210200, ORGLA05G0210300, ORGLA05G0210500, ORGLA05G0210900, ORGLA05G0211200, ORGLA05G0211300, ORGLA05G0211400, ORGLA05G0211700, ORGLA05G0212000, ORGLA05G0212100, ORGLA05G0212200, ORGLA05G0212500, ORGLA05G0212700, ORGLA05G0213000, ORGLA05G0213100, ORGLA05G0213300,
ORGLA05G0213400, ORGLA05G0213500, ORGLA05G0213600, ORGLA05G0213700, ORGLA05G0214000, ORGLA05G0214300, ORGLA05G0214400, ORGLA05G0214500, ORGLA05G0214600, ORGLA05G0214700, ORGLA05G0214800, ORGLA05G0214900, ORGLA05G0215100, ORGLA05G0215400, ORGLA05G0215600, ORGLA05G0215700, ORGLA05G0216000, ORGLA05G0216400, ORGLA05G0216600, ORGLA05G0216700, ORGLA05G0216800, ORGLA05G0217000, ORGLA05G0217100, ORGLA05G0217300, ORGLA05G0217500,
ORGLA05G0217900, ORGLA05G0218100, ORGLA05G0218200, ORGLA05G0218300, ORGLA05G0218500, ORGLA05G0218600, ORGLA05G0218700, ORGLA05G0218900, ORGLA05G0219000, ORGLA05G0219200, ORGLA05G0219300, ORGLA05G0219500, ORGLA05G0219700, ORGLA05G0219900, ORGLA05G0220000, ORGLA05G0220200, ORGLA05G0220300, ORGLA05G0220500, ORGLA05G0220600, ORGLA05G0221200, ORGLA05G0221400, ORGLA05G0221600, ORGLA05G0221700, ORGLA05G0221900, ORGLA05G0222000,
ORGLA05G0222400, ORGLA05G0222500, ORGLA05G0222800, ORGLA05G0222900, ORGLA05G0223000, ORGLA05G0223100, ORGLA05G0223300, ORGLA05G0223400, ORGLA05G0223700, ORGLA05G0224100, ORGLA05G0224200, ORGLA05G0224400, ORGLA05G0224600, ORGLA05G0224700, ORGLA05G0225000, ORGLA05G0225100, ORGLA05G0225300, ORGLA05G0225400, ORGLA05G0225500, ORGLA05G0225600, ORGLA05G0225700, ORGLA05G0225800, ORGLA05G0225900, ORGLA05G0226100, ORGLA05G0226200,
ORGLA05G0226300, ORGLA05G0226400, ORGLA05G0226500, ORGLA05G0226600, ORGLA05G0226700, ORGLA05G0227000, ORGLA05G0227100, ORGLA05G0227200, ORGLA05G0227300, ORGLA05G0228000, ORGLA05G0228300, ORGLA05G0228500, ORGLA05G0228800, ORGLA05G0229000, ORGLA05G0229100, ORGLA05G0229200, ORGLA05G0229300, ORGLA05G0229400, ORGLA05G0229500, ORGLA05G0229600, ORGLA05G0229900, ORGLA05G0230000, ORGLA05G0230200, ORGLA05G0230300, ORGLA05G0230500,
ORGLA05G0230600, ORGLA05G0230700, ORGLA05G0230800, ORGLA05G0231000, ORGLA05G0231300, ORGLA05G0231500, ORGLA05G0231700, ORGLA05G0231900, ORGLA05G0232200, ORGLA05G0232400, ORGLA05G0232500, ORGLA05G0232600, ORGLA05G0233000, ORGLA05G0233100, ORGLA05G0233200, ORGLA05G0233300, ORGLA05G0233400, ORGLA05G0233700, ORGLA05G0233800, ORGLA05G0233900, ORGLA05G0234400, ORGLA05G0234500, ORGLA05G0234600, ORGLA05G0235000, ORGLA05G0235100,
ORGLA05G0235400, ORGLA05G0235600, ORGLA05G0235700, ORGLA05G0236500, ORGLA05G0236600, ORGLA05G0236700, ORGLA05G0237200, ORGLA05G0237400, ORGLA05G0237500, ORGLA05G0237800, ORGLA05G0238000, ORGLA05G0238100, ORGLA05G0238200, ORGLA05G0238300, ORGLA05G0238500, ORGLA05G0238800, ORGLA05G0238900, ORGLA05G0239100, ORGLA05G0239300, ORGLA05G0239400, ORGLA05G0239500, ORGLA05G0240000, ORGLA05G0240300, ORGLA05G0240700, ORGLA05G0240800,
ORGLA05G0241000, ORGLA05G0241200, ORGLA05G0241300, ORGLA05G0241900, ORGLA05G0242900, ORGLA05G0243000, ORGLA05G0243200, ORGLA05G0243300, ORGLA05G0243600, ORGLA05G0243800, ORGLA05G0244200, ORGLA05G0244300, ORGLA05G0244700, ORGLA05G0245100, ORGLA05G0245400, ORGLA05G0245600, ORGLA05G0245800, ORGLA05G0246000, ORGLA05G0246800, ORGLA05G0247300, ORGLA05G0247700, ORGLA05G0247800, ORGLA05G0248000, ORGLA05G0248100, ORGLA05G0248400,
ORGLA05G0248500, ORGLA06G0000100, ORGLA06G0000500, ORGLA06G0000700, ORGLA06G0001300, ORGLA06G0001500, ORGLA06G0001800, ORGLA06G0002100, ORGLA06G0002400, ORGLA06G0002600, ORGLA06G0002800, ORGLA06G0003100, ORGLA06G0003200, ORGLA06G0003500, ORGLA06G0003700, ORGLA06G0004300, ORGLA06G0004500, ORGLA06G0005000, ORGLA06G0005200, ORGLA06G0005300, ORGLA06G0005700, ORGLA06G0006000, ORGLA06G0006300, ORGLA06G0006400, ORGLA06G0006800,
ORGLA06G0007000, ORGLA06G0007300, ORGLA06G0007400, ORGLA06G0007500, ORGLA06G0007600, ORGLA06G0007900, ORGLA06G0008000, ORGLA06G0008100, ORGLA06G0008200, ORGLA06G0008500, ORGLA06G0008600, ORGLA06G0008800, ORGLA06G0009000, ORGLA06G0009400, ORGLA06G0009700, ORGLA06G0009900, ORGLA06G0010200, ORGLA06G0010400, ORGLA06G0010500, ORGLA06G0010600, ORGLA06G0010700, ORGLA06G0010800, ORGLA06G0011100, ORGLA06G0011400, ORGLA06G0011700,
ORGLA06G0012100, ORGLA06G0012400, ORGLA06G0012600, ORGLA06G0012900, ORGLA06G0013100, ORGLA06G0013400, ORGLA06G0013600, ORGLA06G0013700, ORGLA06G0014000, ORGLA06G0014200, ORGLA06G0014700, ORGLA06G0014800, ORGLA06G0015100, ORGLA06G0015200, ORGLA06G0015500, ORGLA06G0015600, ORGLA06G0015800, ORGLA06G0015900, ORGLA06G0016000, ORGLA06G0016200, ORGLA06G0016300, ORGLA06G0016400, ORGLA06G0016700, ORGLA06G0017000, ORGLA06G0017100,
ORGLA06G0017300, ORGLA06G0017400, ORGLA06G0017500, ORGLA06G0017600, ORGLA06G0017900, ORGLA06G0018000, ORGLA06G0018200, ORGLA06G0018300, ORGLA06G0018400, ORGLA06G0018600, ORGLA06G0018700, ORGLA06G0018800, ORGLA06G0018900, ORGLA06G0019000, ORGLA06G0019200, ORGLA06G0019300, ORGLA06G0019400, ORGLA06G0019600, ORGLA06G0020000, ORGLA06G0020100, ORGLA06G0020200, ORGLA06G0020400, ORGLA06G0020600, ORGLA06G0020700, ORGLA06G0021000,
ORGLA06G0021100, ORGLA06G0021300, ORGLA06G0021400, ORGLA06G0021500, ORGLA06G0021800, ORGLA06G0022100, ORGLA06G0022400, ORGLA06G0022500, ORGLA06G0022600, ORGLA06G0022700, ORGLA06G0022900, ORGLA06G0023000, ORGLA06G0023100, ORGLA06G0023200, ORGLA06G0023300, ORGLA06G0023400, ORGLA06G0023500, ORGLA06G0023600, ORGLA06G0023700, ORGLA06G0023900, ORGLA06G0024100, ORGLA06G0024200, ORGLA06G0024300, ORGLA06G0024400, ORGLA06G0024500,
ORGLA06G0024600, ORGLA06G0024700, ORGLA06G0024900, ORGLA06G0025100, ORGLA06G0025200, ORGLA06G0025300, ORGLA06G0025400, ORGLA06G0025500, ORGLA06G0026000, ORGLA06G0026100, ORGLA06G0026300, ORGLA06G0027400, ORGLA06G0027500, ORGLA06G0027600, ORGLA06G0027700, ORGLA06G0027800, ORGLA06G0028100, ORGLA06G0028300, ORGLA06G0028400, ORGLA06G0028800, ORGLA06G0028900, ORGLA06G0029400, ORGLA06G0029600, ORGLA06G0029700, ORGLA06G0029900,
ORGLA06G0030300, ORGLA06G0030500, ORGLA06G0031200, ORGLA06G0031300, ORGLA06G0031400, ORGLA06G0031500, ORGLA06G0031600, ORGLA06G0032200, ORGLA06G0032400, ORGLA06G0032500, ORGLA06G0032700, ORGLA06G0032800, ORGLA06G0033100, ORGLA06G0033200, ORGLA06G0033300, ORGLA06G0033400, ORGLA06G0033500, ORGLA06G0033800, ORGLA06G0033900, ORGLA06G0034100, ORGLA06G0034500, ORGLA06G0034700, ORGLA06G0034800, ORGLA06G0035000, ORGLA06G0035100,
ORGLA06G0035200, ORGLA06G0035300, ORGLA06G0035500, ORGLA06G0035600, ORGLA06G0035700, ORGLA06G0036300, ORGLA06G0036400, ORGLA06G0036500, ORGLA06G0036700, ORGLA06G0036800, ORGLA06G0036900, ORGLA06G0037000, ORGLA06G0037100, ORGLA06G0037200, ORGLA06G0037300, ORGLA06G0037500, ORGLA06G0037700, ORGLA06G0038000, ORGLA06G0038300, ORGLA06G0038400, ORGLA06G0038700, ORGLA06G0038900, ORGLA06G0039000, ORGLA06G0039100, ORGLA06G0039600,
ORGLA06G0039700, ORGLA06G0040000, ORGLA06G0040600, ORGLA06G0040700, ORGLA06G0041000, ORGLA06G0041100, ORGLA06G0041300, ORGLA06G0041600, ORGLA06G0041700, ORGLA06G0041800, ORGLA06G0042000, ORGLA06G0042100, ORGLA06G0042200, ORGLA06G0042400, ORGLA06G0042800, ORGLA06G0043300, ORGLA06G0043500, ORGLA06G0043600, ORGLA06G0043700, ORGLA06G0044000, ORGLA06G0044100, ORGLA06G0044200, ORGLA06G0044300, ORGLA06G0044700, ORGLA06G0044800,
ORGLA06G0045100, ORGLA06G0045200, ORGLA06G0045300, ORGLA06G0045600, ORGLA06G0045700, ORGLA06G0045800, ORGLA06G0045900, ORGLA06G0046000, ORGLA06G0046100, ORGLA06G0046400, ORGLA06G0046700, ORGLA06G0046900, ORGLA06G0047300, ORGLA06G0047500, ORGLA06G0047700, ORGLA06G0048100, ORGLA06G0048200, ORGLA06G0048400, ORGLA06G0048500, ORGLA06G0048600, ORGLA06G0049000, ORGLA06G0049200, ORGLA06G0049400, ORGLA06G0049600, ORGLA06G0049700,
ORGLA06G0049800, ORGLA06G0049900, ORGLA06G0050200, ORGLA06G0050300, ORGLA06G0050600, ORGLA06G0051000, ORGLA06G0051500, ORGLA06G0051600, ORGLA06G0051700, ORGLA06G0051800, ORGLA06G0052000, ORGLA06G0052100, ORGLA06G0052200, ORGLA06G0052300, ORGLA06G0052400, ORGLA06G0052500, ORGLA06G0052600, ORGLA06G0053400, ORGLA06G0053700, ORGLA06G0053900, ORGLA06G0054300, ORGLA06G0054600, ORGLA06G0055000, ORGLA06G0055100, ORGLA06G0055300,
ORGLA06G0055400, ORGLA06G0055500, ORGLA06G0055600, ORGLA06G0056100, ORGLA06G0056200, ORGLA06G0056300, ORGLA06G0056500, ORGLA06G0056600, ORGLA06G0056700, ORGLA06G0056800, ORGLA06G0056900, ORGLA06G0057500, ORGLA06G0057600, ORGLA06G0057700, ORGLA06G0057800, ORGLA06G0058000, ORGLA06G0058400, ORGLA06G0058600, ORGLA06G0058700, ORGLA06G0058800, ORGLA06G0058900, ORGLA06G0059100, ORGLA06G0059200, ORGLA06G0059300, ORGLA06G0059600,
ORGLA06G0059700, ORGLA06G0059800, ORGLA06G0059900, ORGLA06G0060000, ORGLA06G0060200, ORGLA06G0060300, ORGLA06G0060500, ORGLA06G0061300, ORGLA06G0062000, ORGLA06G0062100, ORGLA06G0062200, ORGLA06G0062300, ORGLA06G0062400, ORGLA06G0062500, ORGLA06G0062700, ORGLA06G0063000, ORGLA06G0063100, ORGLA06G0063600, ORGLA06G0063700, ORGLA06G0064100, ORGLA06G0064400, ORGLA06G0064500, ORGLA06G0064600, ORGLA06G0064700, ORGLA06G0064800,
ORGLA06G0064900, ORGLA06G0065000, ORGLA06G0065200, ORGLA06G0065300, ORGLA06G0065400, ORGLA06G0065600, ORGLA06G0065700, ORGLA06G0065800, ORGLA06G0066100, ORGLA06G0066300, ORGLA06G0066400, ORGLA06G0066600, ORGLA06G0066700, ORGLA06G0066800, ORGLA06G0067100, ORGLA06G0067300, ORGLA06G0067500, ORGLA06G0067600, ORGLA06G0067700, ORGLA06G0067800, ORGLA06G0068100, ORGLA06G0068200, ORGLA06G0068300, ORGLA06G0068500, ORGLA06G0068700,
ORGLA06G0068800, ORGLA06G0068900, ORGLA06G0069100, ORGLA06G0069400, ORGLA06G0069500, ORGLA06G0069700, ORGLA06G0069800, ORGLA06G0069900, ORGLA06G0070100, ORGLA06G0070200, ORGLA06G0070300, ORGLA06G0070500, ORGLA06G0070600, ORGLA06G0071000, ORGLA06G0071200, ORGLA06G0071400, ORGLA06G0071500, ORGLA06G0071800, ORGLA06G0072400, ORGLA06G0072500, ORGLA06G0072600, ORGLA06G0072700, ORGLA06G0072800, ORGLA06G0073100, ORGLA06G0073300,
ORGLA06G0073400, ORGLA06G0073500, ORGLA06G0073700, ORGLA06G0073900, ORGLA06G0074000, ORGLA06G0074200, ORGLA06G0074500, ORGLA06G0074600, ORGLA06G0074800, ORGLA06G0074900, ORGLA06G0075000, ORGLA06G0075100, ORGLA06G0075200, ORGLA06G0075400, ORGLA06G0075500, ORGLA06G0075600, ORGLA06G0075700, ORGLA06G0075800, ORGLA06G0075900, ORGLA06G0076000, ORGLA06G0076300, ORGLA06G0076400, ORGLA06G0076500, ORGLA06G0076800, ORGLA06G0077000,
ORGLA06G0077400, ORGLA06G0077500, ORGLA06G0077700, ORGLA06G0077800, ORGLA06G0078000, ORGLA06G0078300, ORGLA06G0078800, ORGLA06G0079000, ORGLA06G0079100, ORGLA06G0079400, ORGLA06G0079600, ORGLA06G0079700, ORGLA06G0079800, ORGLA06G0079900, ORGLA06G0080100, ORGLA06G0080500, ORGLA06G0080600, ORGLA06G0081000, ORGLA06G0081100, ORGLA06G0081800, ORGLA06G0082000, ORGLA06G0082100, ORGLA06G0082600, ORGLA06G0082700, ORGLA06G0082900,
ORGLA06G0083100, ORGLA06G0083200, ORGLA06G0083300, ORGLA06G0083400, ORGLA06G0083500, ORGLA06G0083700, ORGLA06G0083800, ORGLA06G0083900, ORGLA06G0084000, ORGLA06G0084100, ORGLA06G0084600, ORGLA06G0084700, ORGLA06G0084900, ORGLA06G0085000, ORGLA06G0085100, ORGLA06G0085300, ORGLA06G0085400, ORGLA06G0085500, ORGLA06G0085700, ORGLA06G0086100, ORGLA06G0086800, ORGLA06G0086900, ORGLA06G0087100, ORGLA06G0087300, ORGLA06G0087400,
ORGLA06G0087500, ORGLA06G0087600, ORGLA06G0087700, ORGLA06G0087800, ORGLA06G0087900, ORGLA06G0088000, ORGLA06G0088100, ORGLA06G0088200, ORGLA06G0088300, ORGLA06G0088400, ORGLA06G0088500, ORGLA06G0088700, ORGLA06G0088900, ORGLA06G0089100, ORGLA06G0089200, ORGLA06G0089300, ORGLA06G0089600, ORGLA06G0089700, ORGLA06G0089800, ORGLA06G0089900, ORGLA06G0090000, ORGLA06G0090200, ORGLA06G0090300, ORGLA06G0090400, ORGLA06G0090500,
ORGLA06G0090600, ORGLA06G0090800, ORGLA06G0090900, ORGLA06G0091000, ORGLA06G0091400, ORGLA06G0091500, ORGLA06G0091600, ORGLA06G0092400, ORGLA06G0092700, ORGLA06G0092800, ORGLA06G0092900, ORGLA06G0093000, ORGLA06G0093100, ORGLA06G0093300, ORGLA06G0093600, ORGLA06G0093700, ORGLA06G0093800, ORGLA06G0093900, ORGLA06G0094000, ORGLA06G0094300, ORGLA06G0094500, ORGLA06G0095000, ORGLA06G0095200, ORGLA06G0095300, ORGLA06G0095500,
ORGLA06G0095600, ORGLA06G0095900, ORGLA06G0096000, ORGLA06G0096100, ORGLA06G0096200, ORGLA06G0096400, ORGLA06G0096800, ORGLA06G0097300, ORGLA06G0097400, ORGLA06G0097800, ORGLA06G0098100, ORGLA06G0098300, ORGLA06G0098800, ORGLA06G0099400, ORGLA06G0099700, ORGLA06G0099800, ORGLA06G0100600, ORGLA06G0100800, ORGLA06G0101200, ORGLA06G0101500, ORGLA06G0101600, ORGLA06G0101700, ORGLA06G0101800, ORGLA06G0102100, ORGLA06G0102200,
ORGLA06G0102400, ORGLA06G0102500, ORGLA06G0102600, ORGLA06G0102800, ORGLA06G0102900, ORGLA06G0103100, ORGLA06G0103200, ORGLA06G0103300, ORGLA06G0103800, ORGLA06G0103900, ORGLA06G0104000, ORGLA06G0104100, ORGLA06G0104300, ORGLA06G0104400, ORGLA06G0104700, ORGLA06G0105500, ORGLA06G0105600, ORGLA06G0106000, ORGLA06G0106500, ORGLA06G0106600, ORGLA06G0107100, ORGLA06G0107200, ORGLA06G0107800, ORGLA06G0107900, ORGLA06G0108100,
ORGLA06G0108200, ORGLA06G0108400, ORGLA06G0108600, ORGLA06G0108700, ORGLA06G0108800, ORGLA06G0109300, ORGLA06G0109400, ORGLA06G0109500, ORGLA06G0109700, ORGLA06G0109800, ORGLA06G0110400, ORGLA06G0111200, ORGLA06G0111300, ORGLA06G0111600, ORGLA06G0111900, ORGLA06G0112000, ORGLA06G0112300, ORGLA06G0112500, ORGLA06G0112700, ORGLA06G0112900, ORGLA06G0114200, ORGLA06G0115200, ORGLA06G0115400, ORGLA06G0117000, ORGLA06G0117100,
ORGLA06G0117500, ORGLA06G0117600, ORGLA06G0117800, ORGLA06G0117900, ORGLA06G0118000, ORGLA06G0118100, ORGLA06G0118200, ORGLA06G0118300, ORGLA06G0118400, ORGLA06G0118500, ORGLA06G0118800, ORGLA06G0118900, ORGLA06G0120000, ORGLA06G0120100, ORGLA06G0120200, ORGLA06G0120300, ORGLA06G0120400, ORGLA06G0120500, ORGLA06G0120800, ORGLA06G0121500, ORGLA06G0121600, ORGLA06G0122000, ORGLA06G0122100, ORGLA06G0122200, ORGLA06G0123100,
ORGLA06G0123300, ORGLA06G0123400, ORGLA06G0123500, ORGLA06G0123600, ORGLA06G0123700, ORGLA06G0123800, ORGLA06G0123900, ORGLA06G0124400, ORGLA06G0124600, ORGLA06G0124800, ORGLA06G0125400, ORGLA06G0126100, ORGLA06G0126600, ORGLA06G0126900, ORGLA06G0127000, ORGLA06G0127400, ORGLA06G0127600, ORGLA06G0128000, ORGLA06G0128300, ORGLA06G0128400, ORGLA06G0128800, ORGLA06G0129100, ORGLA06G0129400, ORGLA06G0130500, ORGLA06G0130600,
ORGLA06G0131000, ORGLA06G0131100, ORGLA06G0131300, ORGLA06G0131400, ORGLA06G0131600, ORGLA06G0131700, ORGLA06G0131900, ORGLA06G0132400, ORGLA06G0132500, ORGLA06G0132800, ORGLA06G0132900, ORGLA06G0133000, ORGLA06G0133200, ORGLA06G0133400, ORGLA06G0134000, ORGLA06G0134400, ORGLA06G0134500, ORGLA06G0134600, ORGLA06G0134700, ORGLA06G0134800, ORGLA06G0134900, ORGLA06G0135300, ORGLA06G0135400, ORGLA06G0135500, ORGLA06G0135700

Regulon: ORGLA05G0187500 targets
